A KEGG organism pathway
Organism: Orientia tsutsugamushi Boryong (Prokaryotes > Bacteria > Alphaproteobacteria > Orientia)
Projected from a reference pathway through KEGG orthologs, so not all of it need apply to this organism.

Reactions
L-Aspartate => 4-Phospho-L-aspartate. ATP + L-Aspartate <=> ADP + 4-Phospho-L-aspartate (R00480, EC 2.7.2.4). Catalysed by aspartate kinase: lysC (OTBS_1537).
Pyruvate + L-Aspartate 4-semialdehyde => (2S,4S)-4-Hydroxy-2,3,4,5-tetrahydrodipicolinate. L-Aspartate 4-semialdehyde + Pyruvate <=> (2S,4S)-4-Hydroxy-2,3,4,5-tetrahydrodipicolinate + H2O (R10147, EC 4.3.3.7). Catalysed by 4-hydroxy-tetrahydrodipicolinate synthase: dapA (OTBS_0393).
(2S,4S)-4-Hydroxy-2,3,4,5-tetrahydrodipicolinate => 2,3,4,5-Tetrahydrodipicolinate. 2,3,4,5-Tetrahydrodipicolinate + NAD+ + H2O <=> (2S,4S)-4-Hydroxy-2,3,4,5-tetrahydrodipicolinate + NADH + H+ (R04198, EC 1.17.1.8). Catalysed by 4-hydroxy-tetrahydrodipicolinate reductase: dapB (OTBS_0446).
(2S,4S)-4-Hydroxy-2,3,4,5-tetrahydrodipicolinate => 2,3,4,5-Tetrahydrodipicolinate. 2,3,4,5-Tetrahydrodipicolinate + NADP+ + H2O <=> (2S,4S)-4-Hydroxy-2,3,4,5-tetrahydrodipicolinate + NADPH + H+ (R04199, EC 1.17.1.8). Catalysed by 4-hydroxy-tetrahydrodipicolinate reductase: dapB.

Other genes on the map
asd (OTBS_1798): aspartate-semialdehyde dehydrogenase [K00133; EC 1.2.1.11]

The pathway described above: Monobactam biosynthesis - Orientia tsutsugamushi Boryong
KEGG pathway ots00261
Class: Metabolism > Biosynthesis of other secondary metabolites
